One subsystem of ecModel_batch_curated (Yeast-Species-GEMs, ec_Tetrapisispora_phaffii_GEM), a genome-scale metabolic model of Tetrapisispora phaffii: 14 reactions and 10 genes.

1. GPI-anchor assembly, step 2, EC 3.5.1.89
   6-(N-acetyl-alpha-D-glucosaminyl)-1-phosphatidyl-1D-myo-inositol + H2O → 6-(alpha-D-glucosaminyl)-1-phosphatidyl-1D-myo-inositol + acetate + H+  (endoplasmic reticulum)
   Genes: G8BXA7_TETPH

2. GPI-anchor assembly, step 2 (reversible), EC 3.5.1.89
   6-(alpha-D-glucosaminyl)-1-phosphatidyl-1D-myo-inositol + acetate + H+ → 6-(N-acetyl-alpha-D-glucosaminyl)-1-phosphatidyl-1D-myo-inositol + H2O  (endoplasmic reticulum)
   Genes: G8BXA7_TETPH

3. acylation of GPI inositol at 2 position, GPI-anchor assembly, step 3 (No1)
   6-(alpha-D-glucosaminyl)-1-phosphatidyl-1D-myo-inositol [endoplasmic reticulum] + palmitoyl-CoA [endoplasmic reticulum] + 0.0017361 prot_G8BXH3 [cytoplasm] → 6-(alpha-D-glucosaminyl)-O-acyl-1-phosphatidyl-1D-myo-inositol [endoplasmic reticulum] + CoA [endoplasmic reticulum]
   Genes: G8BXH3_TETPH

4. GPI-anchor assembly, step 5 (No1)
   6-(alpha-D-glucosaminyl)-O-acyl-1-phosphatidyl-1D-myo-inositol [endoplasmic reticulum] + dolichyl D-mannosyl phosphate [endoplasmic reticulum] + 5.848e-07 prot_G8BMH6 [cytoplasm] + 5.848e-07 prot_G8BUA3 [cytoplasm] → 6-O-[alpha-D-mannosyl-(1->4)-alpha-D-glucosaminyl]-O-acyl-1-phosphatidyl-1D-myo-inositol [endoplasmic reticulum] + dolichyl phosphate [endoplasmic reticulum]
   Genes: G8BUA3_TETPH and G8BMH6_TETPH

5. GPI-anchor assembly, step 6, EC 2.-.-.-
   6-O-[alpha-D-mannosyl-(1->4)-alpha-D-glucosaminyl]-O-acyl-1-phosphatidyl-1D-myo-inositol + phosphatidylethanolamine backbone → 6-O-{2-O-[(2-aminoethyl)phosphoryl]-alpha-D-mannosyl-(1->4)-alpha-D-glucosaminyl}-O-acyl-1-phosphatidyl-1D-myo-inositol  (endoplasmic reticulum)
   Genes: G8BN83_TETPH

6. GPI-anchor assembly, step 6 (reversible), EC 2.-.-.-
   6-O-{2-O-[(2-aminoethyl)phosphoryl]-alpha-D-mannosyl-(1->4)-alpha-D-glucosaminyl}-O-acyl-1-phosphatidyl-1D-myo-inositol → 6-O-[alpha-D-mannosyl-(1->4)-alpha-D-glucosaminyl]-O-acyl-1-phosphatidyl-1D-myo-inositol + phosphatidylethanolamine backbone  (endoplasmic reticulum)
   Genes: G8BN83_TETPH

7. GPI-anchor assembly, step 5 (reversible) (No1)
   6-O-[alpha-D-mannosyl-(1->4)-alpha-D-glucosaminyl]-O-acyl-1-phosphatidyl-1D-myo-inositol [endoplasmic reticulum] + dolichyl phosphate [endoplasmic reticulum] + 5.848e-07 prot_G8BMH6 [cytoplasm] + 5.848e-07 prot_G8BUA3 [cytoplasm] → 6-(alpha-D-glucosaminyl)-O-acyl-1-phosphatidyl-1D-myo-inositol [endoplasmic reticulum] + dolichyl D-mannosyl phosphate [endoplasmic reticulum]
   Genes: G8BUA3_TETPH and G8BMH6_TETPH

8. acylation of GPI inositol at 2 position, GPI-anchor assembly, step 3 (reversible) (No1)
   6-(alpha-D-glucosaminyl)-O-acyl-1-phosphatidyl-1D-myo-inositol [endoplasmic reticulum] + CoA [endoplasmic reticulum] + 2.0129e-05 prot_G8BXH3 [cytoplasm] → 6-(alpha-D-glucosaminyl)-1-phosphatidyl-1D-myo-inositol [endoplasmic reticulum] + palmitoyl-CoA [endoplasmic reticulum]
   Genes: G8BXH3_TETPH

9. GPI-anchor assembly, step 7 (No1)
   6-O-{2-O-[(2-aminoethyl)phosphoryl]-alpha-D-mannosyl-(1->4)-alpha-D-glucosaminyl}-O-acyl-1-phosphatidyl-1D-myo-inositol [endoplasmic reticulum] + dolichyl D-mannosyl phosphate [endoplasmic reticulum] + 5.848e-07 prot_G8BWX5 [cytoplasm] → 6-O-{alpha-D-mannosyl-(1->6)-2-O-[(2-aminoethyl)phosphoryl]-alpha-D-mannosyl-(1->4)-alpha-D-glucosaminyl}-O-acyl-1-phosphatidyl-1D-myo-inositol [endoplasmic reticulum] + dolichyl phosphate [endoplasmic reticulum]
   Genes: G8BWX5_TETPH

10. GPI-anchor assembly, step 8 (No1)
   6-O-{alpha-D-mannosyl-(1->6)-2-O-[(2-aminoethyl)phosphoryl]-alpha-D-mannosyl-(1->4)-alpha-D-glucosaminyl}-O-acyl-1-phosphatidyl-1D-myo-inositol [endoplasmic reticulum] + dolichyl D-mannosyl phosphate [endoplasmic reticulum] + 5.848e-07 prot_G8BQV1 [cytoplasm] → 6-O-{alpha-D-mannosyl-(1->2)-alpha-D-mannosyl-(1->6)-2-O-[(2-aminoethyl)phosphoryl]-alpha-D-mannosyl-(1->4)-alpha-D-glucosaminyl}-O-acyl-1-phosphatidyl-1D-myo-inositol [endoplasmic reticulum]
   Genes: G8BQV1_TETPH

11. GPI-anchor assembly, step 9, EC 2.-.-.-
   6-O-{alpha-D-mannosyl-(1->2)-alpha-D-mannosyl-(1->6)-2-O-[(2-aminoethyl)phosphoryl]-alpha-D-mannosyl-(1->4)-alpha-D-glucosaminyl}-O-acyl-1-phosphatidyl-1D-myo-inositol + phosphatidylethanolamine backbone → 6-[6-(2-aminoethylphosphoryl)-alpha-mannosyl-(1->6)-2-(2-aminoethylphosphoryl)-alpha-mannosyl-(1->6)-alpha-2-(2-aminoethylphosphoryl)mannosyl-(1->4)-alpha-glucosaminyl]-O-acyl-1-phosphatidyl-1D-myo-inositol + diglyceride backbone  (endoplasmic reticulum)
   Genes: G8BZM1_TETPH or G8BUT6_TETPH or G8BTJ8_TETPH

12. GPI-anchor assembly, step 9 (reversible), EC 2.-.-.-
   6-[6-(2-aminoethylphosphoryl)-alpha-mannosyl-(1->6)-2-(2-aminoethylphosphoryl)-alpha-mannosyl-(1->6)-alpha-2-(2-aminoethylphosphoryl)mannosyl-(1->4)-alpha-glucosaminyl]-O-acyl-1-phosphatidyl-1D-myo-inositol + diglyceride backbone → 6-O-{alpha-D-mannosyl-(1->2)-alpha-D-mannosyl-(1->6)-2-O-[(2-aminoethyl)phosphoryl]-alpha-D-mannosyl-(1->4)-alpha-D-glucosaminyl}-O-acyl-1-phosphatidyl-1D-myo-inositol + phosphatidylethanolamine backbone  (endoplasmic reticulum)
   Genes: G8BZM1_TETPH or G8BUT6_TETPH or G8BTJ8_TETPH

13. GPI-anchor assembly, step 8 (reversible) (No1)
   6-O-{alpha-D-mannosyl-(1->2)-alpha-D-mannosyl-(1->6)-2-O-[(2-aminoethyl)phosphoryl]-alpha-D-mannosyl-(1->4)-alpha-D-glucosaminyl}-O-acyl-1-phosphatidyl-1D-myo-inositol [endoplasmic reticulum] + 5.848e-07 prot_G8BQV1 [cytoplasm] → 6-O-{alpha-D-mannosyl-(1->6)-2-O-[(2-aminoethyl)phosphoryl]-alpha-D-mannosyl-(1->4)-alpha-D-glucosaminyl}-O-acyl-1-phosphatidyl-1D-myo-inositol [endoplasmic reticulum] + dolichyl D-mannosyl phosphate [endoplasmic reticulum]
   Genes: G8BQV1_TETPH

14. GPI-anchor assembly, step 7 (reversible) (No1)
   6-O-{alpha-D-mannosyl-(1->6)-2-O-[(2-aminoethyl)phosphoryl]-alpha-D-mannosyl-(1->4)-alpha-D-glucosaminyl}-O-acyl-1-phosphatidyl-1D-myo-inositol [endoplasmic reticulum] + dolichyl phosphate [endoplasmic reticulum] + 5.848e-07 prot_G8BWX5 [cytoplasm] → 6-O-{2-O-[(2-aminoethyl)phosphoryl]-alpha-D-mannosyl-(1->4)-alpha-D-glucosaminyl}-O-acyl-1-phosphatidyl-1D-myo-inositol [endoplasmic reticulum] + dolichyl D-mannosyl phosphate [endoplasmic reticulum]
   Genes: G8BWX5_TETPH

Genes: G8BXA7_TETPH, G8BN83_TETPH, G8BZM1_TETPH, G8BUT6_TETPH, G8BTJ8_TETPH, G8BXH3_TETPH, G8BUA3_TETPH, G8BMH6_TETPH, G8BWX5_TETPH, G8BQV1_TETPH

Subsystem: Glycosylphosphatidylinositol (GPI)-anchor biosynthesis